A KEGG organism pathway
Organism: Flavobacterium branchiophilum (Prokaryotes > Bacteria > Bacteroidota > Flavobacterium)
The steps and any description are KEGG's general ones. This genome's genes are matched to them by orthology.
Only part of this genome's gene assignments is listed here.

Reaction sequence 1:
(1) D-Fructose 6-phosphate + D-Glyceraldehyde 3-phosphate <=> D-Erythrose 4-phosphate + D-Xylulose 5-phosphate (R01067, EC 2.2.1.1). Catalysed by transketolase: tktC (FBFL15_2440), tktA (FBFL15_2441).
(2) D-Erythrose 4-phosphate + D-Fructose 6-phosphate <=> Sedoheptulose 7-phosphate + D-Glyceraldehyde 3-phosphate. Sedoheptulose 7-phosphate + D-Glyceraldehyde 3-phosphate <=> D-Erythrose 4-phosphate + D-Fructose 6-phosphate (R08575, EC 2.2.1.2). Catalysed by transaldolase: tal (FBFL15_1668).
(3) Sedoheptulose 7-phosphate + D-Glyceraldehyde 3-phosphate <=> D-Ribose 5-phosphate + D-Xylulose 5-phosphate (R01641, EC 2.2.1.1). Catalysed by transketolase: tktC, tktA.
(4) D-Xylulose 5-phosphate <=> D-Ribulose 5-phosphate. D-Ribulose 5-phosphate <=> D-Xylulose 5-phosphate (R01529, EC 5.1.3.1). Catalysed by ribulose-phosphate 3-epimerase: rpe (FBFL15_0719).
(5) D-Ribulose 5-phosphate <=> D-Ribose 5-phosphate. D-Ribose 5-phosphate <=> D-Ribulose 5-phosphate (R01056, EC 5.3.1.6). Catalysed by ribose 5-phosphate isomerase B: rpiB (FBFL15_3082).

Reaction sequence 2 (genes listed for only part of it):
(1) beta-D-Glucose 6-phosphate => D-Glucono-1,5-lactone 6-phosphate. Reaction R02736 or R10907.
(2) D-Glucono-1,5-lactone 6-phosphate => 6-Phospho-D-gluconate. D-Glucono-1,5-lactone 6-phosphate + H2O <=> 6-Phospho-D-gluconate (R02035, EC 3.1.1.31). Catalysed by 6-phosphogluconolactonase: pgl (FBFL15_1404).
(3) 6-Phospho-D-gluconate => D-Ribulose 5-phosphate. Reaction R01528 or R10221.
(4) D-Ribulose 5-phosphate <=> D-Xylulose 5-phosphate. Reaction R01529 (rpe), as in step 4 of reaction sequence 1.
(5) From the product of step 3: D-Ribulose 5-phosphate <=> D-Ribose 5-phosphate. Reaction R01056 (rpiB), as in step 5 of reaction sequence 1.
(6) D-Ribose 5-phosphate + D-Xylulose 5-phosphate <=> Sedoheptulose 7-phosphate + D-Glyceraldehyde 3-phosphate. Reaction R01641 (tktC, tktA), as in step 3 of reaction sequence 1.
(7) Sedoheptulose 7-phosphate + D-Glyceraldehyde 3-phosphate <=> D-Erythrose 4-phosphate + D-Fructose 6-phosphate. Reaction R08575 (tal), as in step 2 of reaction sequence 1.
(8) D-Erythrose 4-phosphate + D-Xylulose 5-phosphate <=> D-Fructose 6-phosphate + D-Glyceraldehyde 3-phosphate. Reaction R01067 (tktC, tktA), as in step 1 of reaction sequence 1.
(9) D-Fructose 6-phosphate <=> alpha-D-Glucose 6-phosphate. alpha-D-Glucose 6-phosphate <=> D-Fructose 6-phosphate (R13199, EC 5.3.1.9). Catalysed by glucose-6-phosphate isomerase: pgi (FBFL15_0198).
(10) alpha-D-Glucose 6-phosphate <=> beta-D-Glucose 6-phosphate (R02739, EC 5.3.1.9). Catalysed by glucose-6-phosphate isomerase: pgi.

Reaction sequence 3 (genes listed for only part of it):
(1) D-Ribulose 5-phosphate + Formaldehyde <=> D-arabino-Hex-3-ulose 6-phosphate. Reaction R05338.
(2) D-arabino-Hex-3-ulose 6-phosphate <=> D-Fructose 6-phosphate. Reaction R05339.
(3) D-Fructose 6-phosphate => D-Fructose 1,6-bisphosphate. ATP + D-Fructose 6-phosphate <=> ADP + D-Fructose 1,6-bisphosphate (R00756, EC 2.7.1.11). Catalysed by 6-phosphofructokinase 1: pfkA (FBFL15_1750).
(4) D-Fructose 1,6-bisphosphate <=> D-Glyceraldehyde 3-phosphate. D-Fructose 1,6-bisphosphate <=> Glycerone phosphate + D-Glyceraldehyde 3-phosphate (R01068, EC 4.1.2.13). Catalysed by fructose-bisphosphate aldolase, class II: fbaA (FBFL15_0551).

Further reactions:
  2-Dehydro-3-deoxy-6-phospho-D-gluconate <=> D-Glyceraldehyde 3-phosphate + Pyruvate (R05605, EC 4.1.2.14). Catalysed by 2-dehydro-3-deoxyphosphogluconate aldolase / (4S)-4-hydroxy-2-oxoglutarate aldolase: FBFL15_2672.
  D-Ribose 5-phosphate <=> 5-Phospho-alpha-D-ribose 1-diphosphate. ATP + D-Ribose 5-phosphate <=> AMP + 5-Phospho-alpha-D-ribose 1-diphosphate (R01049, EC 2.7.6.1). Catalysed by ribose-phosphate pyrophosphokinase: prsA1 (FBFL15_0524), prsA2 (FBFL15_1838).
  2-Dehydro-3-deoxy-D-gluconate => 2-Dehydro-3-deoxy-6-phospho-D-gluconate. ATP + 2-Dehydro-3-deoxy-D-gluconate <=> ADP + 2-Dehydro-3-deoxy-6-phospho-D-gluconate (R01541, EC 2.7.1.45). Catalysed by 2-dehydro-3-deoxygluconokinase: kdgK (FBFL15_2673).
  D-Glyceraldehyde 3-phosphate => 3-Phospho-D-glycerate. D-Glyceraldehyde 3-phosphate + NADP+ + H2O <=> 3-Phospho-D-glycerate + NADPH + H+ (R01058, EC 1.2.1.9). Catalysed by glyceraldehyde-3-phosphate dehydrogenase (NADP+): gapN (FBFL15_0591).
  D-Fructose 1,6-bisphosphate => D-Fructose 6-phosphate. D-Fructose 1,6-bisphosphate + H2O <=> D-Fructose 6-phosphate + Orthophosphate (R00762, EC 3.1.3.11). Catalysed by fructose-1,6-bisphosphatase I: fbp (FBFL15_2717).
  alpha-D-Glucose 6-phosphate <=> beta-D-Fructose 6-phosphate (R02740, EC 5.3.1.9). Catalysed by glucose-6-phosphate isomerase: pgi.
  alpha-D-Ribose 1-phosphate <=> D-Ribose 5-phosphate (R01057, EC 5.4.2.2). Catalysed by phosphoglucomutase: FBFL15_2449.

The pathway described above: Pentose phosphate pathway - Flavobacterium branchiophilum
KEGG pathway fbr00030
Class: Metabolism > Carbohydrate metabolism

Modules complete in this genome:
  PRPP biosynthesis, ribose-5P => PRPP (M00005)
  Pentose phosphate pathway, non-oxidative phase, fructose-6P => ribose-5P (M00007)
  Galacturonate degradation, bacteria, galacturonate => pyruvate + glyceraldehyde-3P (M00631)
